Glycine, serine, alanine, and threonine metabolism in Nitrosococcus watsonii C 113
Subsystem of EMBL GEMs Nitrosococcus watsonii C 113, a genome-scale metabolic model of Nitrosococcus watsonii C 113. It holds 3 reactions and 3 genes.
The model file names no subsystems; reactions are grouped by the subsystem or pathway that their identifiers have in BiGG, VMH, KEGG or MetaCyc, so a group may be only a fragment of its pathway.

1. HSDx, EC 1.1.1.3
   L-Homoserine + NAD+ ⇌ L-Aspartate 4-semialdehyde + H+ + NADH  (cytosol)
   Genes: WP_013219741.1

2. L-allo-Threonine Aldolase (THRA2i), EC 4.1.2.5
   L-Allo-threonine → Acetaldehyde + Glycine  (cytosol)
   Genes: WP_013219585.1 or WP_013220109.1

3. Threonine aldolase (THRAi), EC 4.1.2.5
   L-Threonine → Acetaldehyde + Glycine  (cytosol)
   Genes: WP_013219585.1 or WP_013220109.1

Genes: WP_013219741.1, WP_013219585.1, WP_013220109.1